Menaquinone biosynthesis in Jiangella alba

Class: Quinol/quinone metabolism. Proteins placed by automatic annotation (unreviewed entries).

Sub-pathway: menaquinol from 1,4-dihydroxy-2-naphthoate
Step 1 of 2: 1,4-dihydroxy-2-naphthoate polyprenyltransferase (EC 2.5.1.74). Genes: menA (SAMN04488561_3807, A0A1H5P6K8)
  an all-trans-polyprenyl diphosphate + 1,4-dihydroxy-2-naphthoate + H(+) = a 2-demethylmenaquinol + CO2 + diphosphate [RHEA:26478]
Step 2 of 2: demethylmenaquinone methyltransferase (EC 2.1.1.163). Genes: menG (SAMN04488561_3797, A0A1H5P6U5)
  a 2-demethylmenaquinol + S-adenosyl-L-methionine = a menaquinol + S-adenosyl-L-homocysteine + H(+) [RHEA:42640]

Not placed at a step:
Member: o-succinylbenzoate synthase (EC 4.2.1.113). Genes: menC (SAMN04488561_4364, A0A1H5PHL5)
  (1R,6R)-6-hydroxy-2-succinyl-cyclohexa-2,4-diene-1-carboxylate = 2-succinylbenzoate + H2O [RHEA:10196]
Member: 2-succinyl-5-enolpyruvyl-6-hydroxy-3-cyclohexene-1-carboxylic-acid synthase (EC 2.2.1.9). Genes: menD (SAMN04488561_3799, A0A1H5P6E9)
  isochorismate + 2-oxoglutarate + H(+) = 5-enolpyruvoyl-6-hydroxy-2-succinyl-cyclohex-3-ene-1-carboxylate + CO2 [RHEA:25593]
Member: 1,4-dihydroxy-2-naphthoyl-CoA synthase (EC 4.1.3.36). Genes: menB (SAMN04488561_3804, A0A1H5P7B5)
  2-succinylbenzoyl-CoA + H(+) = 1,4-dihydroxy-2-naphthoyl-CoA + H2O [RHEA:26562]
Other members. Genes: SAMN04488561_2427 (A0A1H5L5Q8), SAMN04488561_5775 (A0A1H5PTS0), SAMN04488561_6369 (A0A1H5PWS2)
